# NP+001100446
Organism: Rattus norvegicus (translated from human by orthology)
Evidence: text mining, prediction, high-throughput screens or automatic expansion of pathway diagrams; not curated as such by hand
Identifier: NP_001100446

Text-mined or predicted regulation:
1. Phosphorylation at Ser1329 by A6J4J4 [KEA; PMID 17570479]; Prkdc [KEA; PMID 17570479]